A KEGG organism pathway
Organism: Chryseolinea soli (Prokaryotes > Bacteria > Bacteroidota > Chryseolinea)
The steps and any description are KEGG's general ones. This genome's genes are matched to them by orthology.

## Reaction sequence 1 (genes listed for only part of it)
1) Glycine => L-Serine. 5,10-Methylenetetrahydrofolate + Glycine + H2O <=> Tetrahydrofolate + L-Serine (R00945, EC 2.1.2.1). Catalysed by glycine hydroxymethyltransferase: D4L85_08395.
2) L-Serine => Hydroxypyruvate. Reaction R00588. No gene is listed for this step.
3) Hydroxypyruvate => D-Glycerate. D-Glycerate + NAD+ <=> Hydroxypyruvate + NADH + H+ (R01388, EC 1.1.1.29). Catalysed by glycerate dehydrogenase: D4L85_20380.
4) D-Glycerate => 2-Phospho-D-glycerate. Reaction R08572. No gene is listed for this step.
5) 2-Phospho-D-glycerate <=> Phosphoenolpyruvate. 2-Phospho-D-glycerate <=> Phosphoenolpyruvate + H2O (R00658, EC 4.2.1.11). Catalysed by enolase 1/2/3: D4L85_06060.
6) Phosphoenolpyruvate => Oxaloacetate. Orthophosphate + Oxaloacetate <=> H2O + Phosphoenolpyruvate + CO2 (R00345, EC 4.1.1.31). Catalysed by phosphoenolpyruvate carboxylase: D4L85_11275.
7) Oxaloacetate => (S)-Malate. (S)-Malate + NAD+ <=> Oxaloacetate + NADH + H+ (R00342, EC 1.1.1.37). Catalysed by malate dehydrogenase: mdh (D4L85_16635).
8) (S)-Malate => L-Malyl-CoA. Reaction R01256. No gene is listed for this step.
9) L-Malyl-CoA => Glyoxylate. Reaction R00473. No gene is listed for this step.
10) Glyoxylate => Glycine. Reaction R00588. No gene is listed for this step.

## Reaction sequence 2 (genes listed for only part of it)
1) Phosphoenolpyruvate => (2R)-O-Phospho-3-sulfolactate. (2R)-O-Phospho-3-sulfolactate <=> Sulfite + Phosphoenolpyruvate (R07476, EC 4.4.1.19). Catalysed by phosphosulfolactate synthase: D4L85_01040.
2) (2R)-O-Phospho-3-sulfolactate => (2R)-3-Sulfolactate. (2R)-O-Phospho-3-sulfolactate + H2O <=> (2R)-3-Sulfolactate + Orthophosphate (R05789, EC 3.1.3.71). Catalysed by 2-phosphosulfolactate phosphatase: D4L85_12695.
3) (2R)-3-Sulfolactate => 3-Sulfopyruvate. (2R)-3-Sulfolactate + NAD+ <=> 3-Sulfopyruvate + NADH + H+ (R07136, EC 1.1.1.337, 1.1.1.37). Catalysed by malate dehydrogenase: mdh; L-2-hydroxycarboxylate dehydrogenase (NAD+): D4L85_06045.
4) 3-Sulfopyruvate => Sulfoacetaldehyde. Reaction R05774. No gene is listed for this step.
5) Sulfoacetaldehyde => Coenzyme M. Reaction R09153. No gene is listed for this step.

## Reaction sequence 3 (genes listed for only part of it)
1) 3-Phospho-D-glycerate => 3-Phosphonooxypyruvate. 3-Phospho-D-glycerate + NAD+ <=> 3-Phosphonooxypyruvate + NADH + H+ (R01513, EC 1.1.1.95). Catalysed by D-3-phosphoglycerate dehydrogenase / 2-oxoglutarate reductase: D4L85_17855, D4L85_26565.
2) 3-Phosphonooxypyruvate => O-Phospho-L-serine. O-Phospho-L-serine + 2-Oxoglutarate <=> 3-Phosphonooxypyruvate + L-Glutamate (R04173, EC 2.6.1.52). Catalysed by phosphoserine aminotransferase: D4L85_26570.
3) O-Phospho-L-serine => L-Serine. Reaction R00582. No gene is listed for this step.

## Further reactions
- Coenzyme M 7-mercaptoheptanoylthreonine-phosphate heterodisulfide => Coenzyme B + Coenzyme M. Coenzyme M 7-mercaptoheptanoylthreonine-phosphate heterodisulfide + Dihydromethanophenazine <=> Coenzyme B + Coenzyme M + Methanophenazine (R04540, EC 1.8.98.1). Catalysed by heterodisulfide reductase subunit D: D4L85_08130.
- Acetate <=> Acetyl-CoA. ATP + Acetate + CoA <=> AMP + Diphosphate + Acetyl-CoA (R00235, EC 6.2.1.1). Catalysed by acetyl-CoA synthetase: acs (D4L85_11530).
- Glycerone phosphate <=> D-Fructose 1,6-bisphosphate. D-Fructose 1,6-bisphosphate <=> Glycerone phosphate + D-Glyceraldehyde 3-phosphate (R01068, EC 4.1.2.13). Catalysed by fructose-bisphosphate aldolase, class I: D4L85_06520.
- D-Fructose 1,6-bisphosphate => D-Fructose 6-phosphate. D-Fructose 1,6-bisphosphate + H2O <=> D-Fructose 6-phosphate + Orthophosphate (R00762, EC 3.1.3.11). Catalysed by fructose-1,6-bisphosphatase I: D4L85_14720.
- D-Fructose 6-phosphate => D-Fructose 1,6-bisphosphate. ATP + D-Fructose 6-phosphate <=> ADP + D-Fructose 1,6-bisphosphate (R00756, EC 2.7.1.11). Catalysed by 6-phosphofructokinase 1: pfkA (D4L85_25970); ATP-dependent phosphofructokinase / diphosphate-dependent phosphofructokinase: D4L85_17895.
- L-Serine => 5,10-Methylenetetrahydromethanopterin. L-Serine + 5,6,7,8-Tetrahydromethanopterin <=> 5,10-Methylenetetrahydromethanopterin + Glycine + H2O (R09099, EC 2.1.2.1). Catalysed by glycine hydroxymethyltransferase: D4L85_08395.
- 2-Phospho-D-glycerate <=> 3-Phospho-D-glycerate (R01518, EC 5.4.2.12). Catalysed by 2,3-bisphosphoglycerate-independent phosphoglycerate mutase: D4L85_08835.

Name of this pathway: Methane metabolism - Chryseolinea soli
KEGG pathway chk00680
Class: Metabolism > Energy metabolism

Methane is metabolized principally by methanotrophs and methanogens in the global carbon cycle. Methanotrophs consume methane as the only source of carbon, while methanogens produce methane as a metabolic byproduct. Methylotrophs, which are microorganisms that can obtain energy for growth by oxidizing one-carbon compounds, such as methanol and methane, are situated between methanotrophs and methanogens. Methanogens can obtain energy for growth by converting a limited number of substrates to methane under anaerobic conditions. Three types of methanogenic pathways are known: CO2 to methane, methanol to methane, and acetate to methane. Methanogens use 2-mercaptoethanesulfonate (CoM; coenzyme M) as the terminal methyl carrier in methanogenesis and have four enzymes for CoM biosynthesis. Coenzyme B-Coenzyme M heterodisulfide reductase (Hdr), requiring for the final reaction steps of methanogenic pathway, is divided into two types: cytoplasmic HdrABC in most methanogens and membrane-bound HdrED in Methanosarcina species. In methanotrophs and methyltrophs methane is oxidized to form formaldehyde, which is at the diverging point for further oxidation to CO2 for energy source and assimilation for biosynthesis. There are three pathways that convert formaldehyde to C2 or C3 compounds: serine pathway, ribulose monophosphate pathway, and xylulose monophosphate pathway. The first two pathways are found in prokaryotes and the third is found in yeast. As a special case of methylotrophs, various amines can be used as carbon sources in trimethylamine metabolism.
